IGLC2
Organism: Homo sapiens
Evidence: text mining, prediction, high-throughput screens or automatic expansion of pathway diagrams; not curated as such by hand
Identifier: P0DOY2
Protein name: Immunoglobulin lambda constant 2

Text-mined or predicted regulation:
Transcription factors without a cited paper, each regulates transcription of IGLC2: EGR1, ZNF263 [PAZAR, DoRothEA confidence D]